Metabolism of Angiotensinogen to Angiotensins

Organism: Dictyostelium discoideum
Source: Reactome R-DDI-2022377; GO: angiotensin maturation (GO:0002003)

Inferred computationally, by protein orthology, from the curated human pathway; names of forms and residue numbers follow that pathway's proteins.

Parent pathway: Peptide hormone metabolism

References, PMID: 17229979, 20380117, 20418269, 22389749, 21956534, 21945916, 21499495, 17509892, 12676165, 22410251, 18793332

Steps:

Step 1. CES1 trimer hydrolyses ACEI pro-drugs to ACEIs
ACEI pro-drugs + H2O → hydrolysed ACEIs + H+ + Alcohol
Location: endoplasmic reticulum lumen
Enzyme or catalyst: CES1 trimer, carboxylesterase activity (EC 3.1.1.1)
Where:
  ACEI pro-drugs = any of benazepril, cilazapril, enalapril, fosinopril, imidapril, perindopril, quinapril, ramipril, spirapril, trandolapril, zofenopril, moexipril, temocapril
  benazepril = benazepril [Guide to Pharmacology:6374]
  cilazapril = cilazapril [Guide to Pharmacology:6459]
  enalapril = enalapril [Guide to Pharmacology:6322]
  fosinopril = fosinopril [Guide to Pharmacology:6456]
  imidapril = imidapril [Guide to Pharmacology:6377]
  perindopril = perindopril [Guide to Pharmacology:6367]
  quinapril = quinapril [Guide to Pharmacology:6350]
  ramipril = ramipril [Guide to Pharmacology:6339]
  spirapril = spirapril [Guide to Pharmacology:6575]
  trandolapril = trandolapril [Guide to Pharmacology:6453]
  zofenopril = zofenopril [Guide to Pharmacology:6462]
  moexipril = moexipril [Guide to Pharmacology:6571]
  temocapril = Temocapril [PubChem Compound:443874]
  hydrolysed ACEIs = any of benazeprilat, cilazaprilat, enalaprilat, fosinoprilat, imidaprilat, perindoprilat, quinaprilat, ramiprilat, spiraprilat, trandolaprilat, zofenoprilat, moexiprilat, temocaprilat
  benazeprilat = benazeprilat [Guide to Pharmacology:6375]
  cilazaprilat = cilazaprilat [Guide to Pharmacology:6461]
  enalaprilat = enalaprilat [Guide to Pharmacology:6332]
  fosinoprilat = fosinoprilat [Guide to Pharmacology:6457]
  imidaprilat = imidaprilat [Guide to Pharmacology:6378]
  perindoprilat = perindoprilat [Guide to Pharmacology:6373]
  quinaprilat = quinaprilat [Guide to Pharmacology:6352]
  ramiprilat = ramiprilat [Guide to Pharmacology:6344]
  spiraprilat = spiraprilat [Guide to Pharmacology:6576]
  trandolaprilat = trandolaprilat [Guide to Pharmacology:6455]
  zofenoprilat = zofenoprilat [Guide to Pharmacology:6463]
  moexiprilat = moexiprilat [Guide to Pharmacology:6572]
  temocaprilat = Temocaprilat [PubChem Compound:443151]
  CES1 trimer = complex of 3 Homologues of CES1
  Homologues of CES1 = any of D2(18-567), cryS(18-567), CES1 (DDB_G0291344), CES1 (DDB_G0285555), CES1 (DDB_G0279717), CES1 (DDB_G0276969)
References, PMID: 9169443, 26076923, 7980644, 24141856

Members (6): D2, DDB_G0276969, DDB_G0279717, DDB_G0285555, DDB_G0291344, cryS